# Pyrimidine metabolism - Erythrobacter neustonensis
KEGG pathway pns00240
Organism: Erythrobacter neustonensis (Prokaryotes > Bacteria > Alphaproteobacteria > Erythrobacter)
The steps and any description are KEGG's general ones. This genome's genes are matched to them by orthology.
Class: Metabolism > Nucleotide metabolism

Pyrimidine deoxyribonucleotide biosynthesis, UDP => dTTP (module M00938, complete in this genome)
Step 1: UDP => dUDP. dUDP + Thioredoxin disulfide + H2O <=> Thioredoxin + UDP (R02018, EC 1.17.4.1). Catalysed by ribonucleoside-diphosphate reductase alpha chain: A9D12_05815; ribonucleoside-diphosphate reductase beta chain: A9D12_05820.
Step 2: dUDP <=> dUTP. ATP + dUDP <=> ADP + dUTP (R02331, EC 2.7.4.6). Catalysed by nucleoside-diphosphate kinase: A9D12_00580.
Step 3: dUTP => dUMP. dUTP + H2O <=> dUMP + Diphosphate (R02100, EC 3.6.1.23). Catalysed by dUTP diphosphatase: A9D12_02410.
Step 4: dUMP => dTMP. dUMP + 5,10-Methylenetetrahydrofolate <=> Dihydrofolate + dTMP (R02101, EC 2.1.1.45). Catalysed by thymidylate synthase: A9D12_11370.
Step 5: dTMP => dTDP. ATP + dTMP <=> ADP + dTDP (R02094, EC 2.7.4.9). Catalysed by dTMP kinase: A9D12_12295.
Step 6: dTDP <=> dTTP. ATP + dTDP <=> ADP + dTTP (R02093, EC 2.7.4.6). Catalysed by nucleoside-diphosphate kinase: A9D12_00580.

Pyrimidine ribonucleotide biosynthesis, UMP => UDP/UTP,CDP/CTP (module M00052, complete in this genome)
Step 1: UMP <=> UDP. ATP + UMP <=> ADP + UDP (R00158, EC 2.7.4.22). Catalysed by uridylate kinase: A9D12_10525.
Step 2: UDP <=> UTP. ATP + UDP <=> ADP + UTP (R00156, EC 2.7.4.6). Catalysed by nucleoside-diphosphate kinase: A9D12_00580.
Step 3: UTP => CTP. ATP + UTP + Ammonia <=> ADP + Orthophosphate + CTP (R00571, EC 6.3.4.2). Catalysed by CTP synthase: A9D12_12485. Alternatively: ATP + UTP + L-Glutamine + H2O <=> ADP + Orthophosphate + CTP + L-Glutamate (R00573, EC 6.3.4.2). Catalysed by CTP synthase: A9D12_12485.
Step 4: CTP <=> CDP. ATP + CDP <=> ADP + CTP (R00570, EC 2.7.4.6). Catalysed by nucleoside-diphosphate kinase: A9D12_00580.

Deoxyribonucleotide biosynthesis, ADP/GDP/CDP/UDP => dATP/dGTP/dCTP/dUTP (module M00053, complete in this genome)
Step 1: ADP => dADP. dADP + Thioredoxin disulfide + H2O <=> Thioredoxin + ADP (R02017, EC 1.17.4.1). Catalysed by ribonucleoside-diphosphate reductase alpha chain: A9D12_05815; ribonucleoside-diphosphate reductase beta chain: A9D12_05820.
Step 2: dADP => dATP. ATP + dADP <=> ADP + dATP (R01137, EC 2.7.4.6). Catalysed by nucleoside-diphosphate kinase: A9D12_00580.
Step 3: New starting compound: GDP => dGDP. dGDP + Thioredoxin disulfide + H2O <=> GDP + Thioredoxin (R02019, EC 1.17.4.1). Catalysed by ribonucleoside-diphosphate reductase alpha chain: A9D12_05815; ribonucleoside-diphosphate reductase beta chain: A9D12_05820.
Step 4: dGDP => dGTP. ATP + dGDP <=> ADP + dGTP (R01857, EC 2.7.4.6). Catalysed by nucleoside-diphosphate kinase: A9D12_00580.
Step 5: New starting compound: CDP => dCDP. dCDP + Thioredoxin disulfide + H2O <=> Thioredoxin + CDP (R02024, EC 1.17.4.1). Catalysed by ribonucleoside-diphosphate reductase alpha chain: A9D12_05815; ribonucleoside-diphosphate reductase beta chain: A9D12_05820.
Step 6: dCDP <=> dCTP. ATP + dCDP <=> ADP + dCTP (R02326, EC 2.7.4.6). Catalysed by nucleoside-diphosphate kinase: A9D12_00580.
Step 7: New starting compound: UDP => dUDP. Reaction R02018 (A9D12_05815, A9D12_05820), as in step 1 of module M00938.
Step 8: dUDP <=> dUTP. Reaction R02331 (A9D12_00580), as in step 2 of module M00938.

De novo pyrimidine biosynthesis, glutamine (+ PRPP) => UMP (module M00051, partly present)
Step 1: L-Glutamine => Carbamoyl phosphate. 2 ATP + L-Glutamine + HCO3- + H2O <=> 2 ADP + Orthophosphate + L-Glutamate + Carbamoyl phosphate (R00575, EC 6.3.5.5). Catalysed by carbamoyl-phosphate synthase large subunit: A9D12_11315, A9D12_11830; carbamoyl-phosphate synthase small subunit: A9D12_11825.
Step 2: Carbamoyl phosphate => N-Carbamoyl-L-aspartate. Carbamoyl phosphate + L-Aspartate <=> Orthophosphate + N-Carbamoyl-L-aspartate (R01397, EC 2.1.3.2). Catalysed by aspartate carbamoyltransferase catalytic subunit: A9D12_01955.
Step 3: N-Carbamoyl-L-aspartate <=> (S)-Dihydroorotate. (S)-Dihydroorotate + H2O <=> N-Carbamoyl-L-aspartate (R01993, EC 3.5.2.3). Catalysed by dihydroorotase: A9D12_01950, A9D12_09885.
Step 4: (S)-Dihydroorotate <=> Orotate. (S)-Dihydroorotate + Quinone <=> Orotate + Hydroquinone (R01868, EC 1.3.5.2). Catalysed by dihydroorotate dehydrogenase: A9D12_05050.
Step 5: Orotate + 5-Phospho-alpha-D-ribose 1-diphosphate <=> Orotidine 5'-phosphate. Orotidine 5'-phosphate + Diphosphate <=> Orotate + 5-Phospho-alpha-D-ribose 1-diphosphate (R01870, EC 2.4.2.10). Catalysed by orotate phosphoribosyltransferase: A9D12_09770.
Step 6: Orotidine 5'-phosphate => UMP. Orotidine 5'-phosphate <=> UMP + CO2 (R00965, EC 4.1.1.23). Catalysed by orotidine-5'-phosphate decarboxylase: A9D12_13415.

Further reactions
  3-Oxopropanoate => 3-Hydroxypropanoate. 3-Hydroxypropanoate + NADP+ <=> 3-Oxopropanoate + NADPH + H+ (R09289, EC 1.1.1.-). Catalysed by 3-hydroxypropanoate dehydrogenase: A9D12_00215.
  UMP => Uridine. UMP + H2O <=> Uridine + Orthophosphate (R00963, EC 3.1.3.5). Catalysed by 5'/3'-nucleotidase: A9D12_02000.
  dUMP => dUDP. ATP + dUMP <=> ADP + dUDP (R02098, EC 2.7.4.9). Catalysed by dTMP kinase: A9D12_12295.
  dUMP => Deoxyuridine. dUMP + H2O <=> Deoxyuridine + Orthophosphate (R02102, EC 3.1.3.5). Catalysed by 5'/3'-nucleotidase: A9D12_02000.
  Deoxyuridine => dUMP. ATP + Deoxyuridine <=> ADP + dUMP (R02099, EC 2.7.1.21). Catalysed by thymidine kinase: A9D12_00975.
  dTMP => Thymidine. dTMP + H2O <=> Thymidine + Orthophosphate (R01569, EC 3.1.3.5). Catalysed by 5'/3'-nucleotidase: A9D12_02000.
  Thymidine => dTMP. ATP + Thymidine <=> ADP + dTMP (R01567, EC 2.7.1.21). Catalysed by thymidine kinase: A9D12_00975.
  dTTP => dTMP. dTTP + H2O <=> dTMP + Diphosphate (R11323, EC 3.6.1.9, 3.6.1.-). Catalysed by nucleoside triphosphate diphosphatase: A9D12_12325; nucleoside triphosphate pyrophosphatase: A9D12_04535, A9D12_09580.
  UTP => UMP. UTP + H2O <=> UMP + Diphosphate (R00662, EC 3.6.1.9, 3.6.1.-). Catalysed by nucleoside triphosphate diphosphatase: A9D12_12325; nucleoside triphosphate pyrophosphatase: A9D12_04535, A9D12_09580.
  CTP => CMP. CTP + H2O <=> CMP + Diphosphate (R00515, EC 3.6.1.9, 3.6.1.-). Catalysed by nucleoside triphosphate diphosphatase: A9D12_12325; nucleoside triphosphate pyrophosphatase: A9D12_04535, A9D12_09580.
  CMP => Cytidine. CMP + H2O <=> Cytidine + Orthophosphate (R00511, EC 3.1.3.5). Catalysed by 5'/3'-nucleotidase: A9D12_02000.
  CMP <=> CDP. ATP + CMP <=> ADP + CDP (R00512, EC 2.7.4.25). Catalysed by CMP/dCMP kinase: A9D12_13335.
  dCMP => Deoxycytidine. dCMP + H2O <=> Deoxycytidine + Orthophosphate (R01664, EC 3.1.3.5). Catalysed by 5'/3'-nucleotidase: A9D12_02000.
  dCMP <=> dCDP. ATP + dCMP <=> ADP + dCDP (R01665, EC 2.7.4.25). Catalysed by CMP/dCMP kinase: A9D12_13335.
  2'-Deoxy-5-hydroxymethylcytidine-5'-diphosphate => 2'-Deoxy-5-hydroxymethylcytidine-5'-triphosphate. 2'-Deoxy-5-hydroxymethylcytidine-5'-diphosphate + ATP <=> 2'-Deoxy-5-hydroxymethylcytidine-5'-triphosphate + ADP (R00139, EC 2.7.4.6). Catalysed by nucleoside-diphosphate kinase: A9D12_00580.
  Deoxycytidine => Deoxyuridine. Deoxycytidine + H2O <=> Deoxyuridine + Ammonia (R02485, EC 3.5.4.5). Catalysed by cytidine deaminase: A9D12_02630.
  dCTP => dUTP. dCTP + H2O <=> dUTP + Ammonia (R02325, EC 3.5.4.13). Catalysed by dCTP deaminase: dcd (A9D12_05355).
  Cytidine => Uridine. Cytidine + H2O <=> Uridine + Ammonia (R01878, EC 3.5.4.5). Catalysed by cytidine deaminase: A9D12_02630.
  3'-UMP => Uridine. 3'-UMP + H2O <=> Uridine + Orthophosphate (R01877, EC 3.1.3.6). Catalysed by 5'/3'-nucleotidase: A9D12_02000.
  3'-CMP => Cytidine. 3'-CMP + H2O <=> Cytidine + Orthophosphate (R02370, EC 3.1.3.6). Catalysed by 5'/3'-nucleotidase: A9D12_02000.

Modules complete in this genome
  Pyrimidine ribonucleotide biosynthesis, UMP => UDP/UTP,CDP/CTP (M00052)
  Deoxyribonucleotide biosynthesis, ADP/GDP/CDP/UDP => dATP/dGTP/dCTP/dUTP (M00053)
  Pyrimidine deoxyribonucleotide biosynthesis, UDP => dTTP (M00938)
